Organism: Erithacus rubecula. Proteins placed by automatic annotation (unreviewed entries).

Sub-pathway: creatine from L-arginine and glycine
Step 1 of 2: glycine amidinotransferase (EC 2.1.4.1). Genes: Gatm (ERIRUB_R13077, A0A7K7GIG2)
  L-arginine + glycine = guanidinoacetate + L-ornithine [RHEA:13201]

Pathway: creatine biosynthesis (amine and polyamine biosynthesis) in Erithacus rubecula.
